# Protein translocation > mitochondrion > outer mitochondrion membrane TOM translocation system > component Tom40

Organism: Sorghum bicolor
Source: MapMan bin assignment (PLAZA 5.0)

Genes assigned to this bin (2):
- LOC8054661 (mitochondrial import receptor subunit TOM40-1)
- LOC8055901 (mitochondrial import receptor subunit TOM40-1)

Identifier: 23.2.1.6
Parent bin: Protein translocation > mitochondrion > outer mitochondrion membrane TOM translocation system
